tRNA modification in Candidatus Thorarchaeota archaeon bin27

Genome GCA_020348985.1 (Asgardarchaeota); 31 of 67 orthologous groups present.

- MiaB, tRNA A37 methylthiotransferase MiaB (COG0621; EC 2.8.4.3): JSW61_02435 (UCE10809.1, 429 aa)
  N(6)-dimethylallyladenosine(37) in tRNA + (sulfur carrier)-SH + AH2 + 2 S-adenosyl-L-methionine = 2-methylsulfanyl-N(6)-dimethylallyladenosine(37) in tRNA + (sulfur carrier)-H + 5'-deoxyadenosine + L-methionine + A + S-adenosyl-L-homocysteine + 2 H(+)
- TsaC, tRNA A37 threonylcarbamoyladenosine synthetase subunit TsaC/SUA5/YrdC (COG0009; EC 2.7.7.87): JSW61_05355 (UCE11361.1, 224 aa)
  L-threonine + hydrogencarbonate + ATP = L-threonylcarbamoyladenylate + diphosphate + H2O
- TsaD, tRNA A37 threonylcarbamoyltransferase TsaD (COG0533; EC 2.3.1.234): JSW61_00160 (UCE11849.1, 327 aa)
  L-threonylcarbamoyladenylate + adenosine(37) in tRNA = N(6)-L-threonylcarbamoyladenosine(37) in tRNA + AMP + H(+)
- Bud32, tRNA A37 threonylcarbamoyltransferase component Bud32 (COG3642): JSW61_00155 (UCE10372.1, 209 aa)
- Pcc1, tRNA A37 threonylcarbamoyladenosine modification (KEOPS) complex,  Pcc1 subunit (COG2892): JSW61_05460 (UCE11381.1, 91 aa)
- Trm11, tRNA G10 N-methylase Trm11 (COG1041; EC 2.1.1.214): JSW61_00235 (UCE10386.1, 356 aa), JSW61_13150 (UCE09900.1, 366 aa), JSW61_14670 (UCE10192.1, 447 aa)
  guanosine(10) in tRNA + S-adenosyl-L-methionine = N(2)-methylguanosine(10) in tRNA + S-adenosyl-L-homocysteine + H(+)
- QueG, Epoxyqueuosine reductase QueG (queuosine biosynthesis) (COG1600; EC 1.17.99.6): JSW61_00890 (UCE10515.1, 326 aa), JSW61_03805 (UCE11069.1, 308 aa), JSW61_05175 (UCE11327.1, 270 aa), JSW61_05975 (UCE11477.1, 454 aa), JSW61_12515 (UCE09778.1, 262 aa)
  epoxyqueuosine(34) in tRNA + AH2 = queuosine(34) in tRNA + A + H2O
- CCA1, tRNA nucleotidyltransferase (CCA-adding enzyme) (COG1746; EC 2.7.7.72): JSW61_12780 (UCE09829.1, 482 aa)
  a tRNA precursor + 2 CTP + ATP = a tRNA with a 3' CCA end + 3 diphosphate
- Cgi121, tRNA threonylcarbamoyladenosine modification (KEOPS) complex,  Cgi121 subunit (COG1617): JSW61_05365 (UCE11363.1, 199 aa)
- Gcd14, tRNA A58 N-methylase Trm61 (COG2519; EC 2.1.1.220): JSW61_14715 (UCE10201.1, 259 aa)
  adenosine(58) in tRNA + S-adenosyl-L-methionine = N(1)-methyladenosine(58) in tRNA + S-adenosyl-L-homocysteine + H(+)
- Pus10, tRNA U54 and U55 pseudouridine synthase Pus10 (COG1258; EC 5.4.99.25): JSW61_10765 (UCE09439.1, 463 aa)
  uridine(55) in tRNA = pseudouridine(55) in tRNA
- SEN2, tRNA splicing endonuclease subunit SEN34 (COG1676; EC 4.6.1.16): JSW61_04870 (UCE11272.1, 190 aa)
  pretRNA = a 3'-half-tRNA molecule with a 5'-OH end + a 5'-half-tRNA molecule with a 2',3'-cyclic phosphate end + an intron with a 2',3'-cyclic phosphate and a 5'-hydroxyl terminus
- TadA, tRNA(Arg) A34 adenosine deaminase TadA (COG0590; EC 3.5.4.33): JSW61_05930 (UCE11468.1, 162 aa)
  adenosine(34) in tRNA + H2O + H(+) = inosine(34) in tRNA + NH4(+)
- Tan1, tRNA(Ser,Leu) C12 N-acetylase TAN1, contains THUMP domain (COG1818): JSW61_05360 (UCE11362.1, 181 aa)
- Tgt, Queuine/archaeosine tRNA-ribosyltransferase (COG0343; EC 2.4.2.29): JSW61_12465 (UCE09768.1, 676 aa)
  7-aminomethyl-7-carbaguanine + guanosine(34) in tRNA = 7-aminomethyl-7-carbaguanosine(34) in tRNA + guanine
- TiaS, tRNA(Ile2) C34 agmatinyltransferase TiaS (COG1571; EC 6.3.4.22): JSW61_05150 (UCE11322.1, 450 aa)
  cytidine(34) in tRNA(Ile2) + agmatine + ATP + H2O = 2-agmatinylcytidine(34) in tRNA(Ile2) + AMP + 2 phosphate + 2 H(+)
- TilS, tRNA(Ile)-lysidine synthase TilS/MesJ or tRNA-C32 2-thiocytidine synthase TtcA (COG0037; EC 6.3.4.19;EC 2.8.1.-): JSW61_08695 (UCE09060.1, 310 aa)
  cytidine(34) in tRNA(Ile2) + L-lysine + ATP = lysidine(34) in tRNA(Ile2) + AMP + diphosphate + H(+)
- Trm4, tRNA-C34 or C48 C5-methylase Trm4/Trm9 (COG0144; EC:2.1.1.229;EC 2.1.1.-): JSW61_10680 (UCE09424.1, 325 aa), JSW61_11775 (UCE09637.1, 443 aa)
  5-(carboxymethyl)uridine(34) in tRNA + S-adenosyl-L-methionine = 5-(2-methoxy-2-oxoethyl)uridine(34) in tRNA + S-adenosyl-L-homocysteine
- Trm5, tRNA-G37 N-methylase Trm5 (COG2520; EC 2.1.1.228): JSW61_01920 (UCE10714.1, 92 aa), JSW61_01925 (UCE11853.1, 146 aa), JSW61_07055 (UCE11679.1, 353 aa)
  guanosine(37) in tRNA + S-adenosyl-L-methionine = N(1)-methylguanosine(37) in tRNA + S-adenosyl-L-homocysteine + H(+)
- Trm7, tRNA-C32/G34 (ribose-2'-O)-methylase Trm7 (COG0293; EC 2.1.1.205): JSW61_08970 (UCE09105.1, 198 aa)
  cytidine(32)/guanosine(34) in tRNA + 2 S-adenosyl-L-methionine = 2'-O-methylcytidine(32)/2'-O-methylguanosine(34) in tRNA + 2 S-adenosyl-L-homocysteine + 2 H(+)
- TrmJ, tRNA-C32,U32 (ribose-2'-O)-methylase TrmJ or a related methyltransferase (COG0565; EC 2.1.1.200): JSW61_06720 (UCE11619.1, 245 aa)
  (1) cytidine(32) in tRNA + S-adenosyl-L-methionine = 2'-O-methylcytidine(32) in tRNA + S-adenosyl-L-homocysteine + H(+). (2) uridine(32) in tRNA + S-adenosyl-L-methionine = 2'-O-methyluridine(32) in tRNA + S-adenosyl-L-homocysteine + H(+)
- Dcm, tRNA-C38 C5-methylase DNMT2/TRDMT1 (COG0270; EC 2.1.1.204): JSW61_13645 (UCE09996.1, 321 aa)
  cytidine(38) in tRNA + S-adenosyl-L-methionine = 5-methylcytidine(38) in tRNA + S-adenosyl-L-homocysteine + H(+)
- CmoM, tRNA-U34 5-carboxymethoxyuridine methylase CmoM (COG2227; EC:2.1.1.-): JSW61_05980 (UCE11478.1, 253 aa), JSW61_09065 (UCE09123.1, 198 aa), JSW61_11985 (UCE09678.1, 446 aa)
- TrmO, tRNA (Thr-GGU) A37 N6-methylase (COG1720; EC 2.1.1.-): JSW61_02940 (UCE10901.1, 146 aa)
- TrmR, tRNA 5-hydroxyU34 O-methylase TrmR/YrrM (COG4122; EC 2.1.1.-): JSW61_15175 (UCE10291.1, 211 aa)
- TrmY, tRNA pseudouridine-54 N-methylase (COG1901; EC 2.1.1.257): JSW61_06710 (UCE11617.1, 195 aa), JSW61_12795 (UCE09832.1, 197 aa)
  pseudouridine(54) in tRNA + S-adenosyl-L-methionine = N(1)-methylpseudouridine(54) in tRNA + S-adenosyl-L-homocysteine + H(+)
- Trm1, tRNA-G26 N,N-dimethylase Trm1 (COG1867; EC 2.1.1.216): JSW61_08975 (UCE09106.1, 401 aa)
  guanosine(26) in tRNA + 2 S-adenosyl-L-methionine = N(2)-dimethylguanosine(26) in tRNA + 2 S-adenosyl-L-homocysteine + 2 H(+)
- TruA, tRNA-U38,U39,U40 pseudouridine synthase TruA (COG0101; EC 5.4.99.12): JSW61_00290 (UCE10396.1, 276 aa)
  uridine(38/39/40) in tRNA = pseudouridine(38/39/40) in tRNA
- TruB, tRNA-U55 pseudouridine synthase TruB (COG0130; EC 5.4.99.25): JSW61_05135 (UCE11321.1, 335 aa)
  uridine(55) in tRNA = pseudouridine(55) in tRNA
- TruD, tRNA(Glu) U13 pseudouridine synthase TruD (COG0585; EC 5.4.99.27): JSW61_10750 (UCE09436.1, 445 aa)
  uridine(13) in tRNA = pseudouridine(13) in tRNA
- Tyw1, Wyosine [tRNA(Phe)-imidazoG37] synthetase (COG0731; EC 4.1.3.44): JSW61_07030 (UCE11674.1, 317 aa)
  N(1)-methylguanosine(37) in tRNA(Phe) + pyruvate + S-adenosyl-L-methionine = 4-demethylwyosine(37) in tRNA(Phe) + 5'-deoxyadenosine + L-methionine + CO2 + H2O
Not found in this genome: DusA (COG0042), MiaA (COG0324), MiaE (COG4445), TsaB (COG1214), TsaE (COG0802), TcdA (COG1179), TrmB (COG0220), TrmD (COG0336), MnmA (COG0482), MnmC (COG4121), MnmE (COG0486), MnmG (COG0445), PcnB (COG0617), QueA (COG0809), QueC (COG0603), QueD (COG0720), QueE (COG0602), QueFC (COG0780), SelU (COG2603), SpoU (COG0566), RluF (COG1187), Thg1 (COG4021), TmcA (COG1444), TmcAL (COG1323), Trl1 (COG5324), TrmA (COG2265), TrmFO (COG1206), CmoB (COG0500), TapT (COG1187), TrmK (COG2384), TrmL (COG0219), TrmN6 (COG4123), Trm10 (COG2419), Trm14 (COG0116), Tyw3 (COG1590),  (COG2117)
